AGORA2 Ruminococcus flavefaciens FD 1: Pentose phosphate pathway
Organism: Ruminococcus flavefaciens FD 1
8 reactions and 10 genes.

reaction | equation | compartment | EC | gene rule | PMID
Phosphoribosylpyrophosphate Synthetase | ATP + alpha-D-Ribose 5-phosphate <=> AMP + H+ + 5-Phospho-alpha-D-ribose 1-diphosphate | cytosol | 2.7.6.1 | g.2724.peg.1000 or g.2724.peg.2004 | -
Ribose-5-Phosphate Isomerase | alpha-D-Ribose 5-phosphate <=> D-ribulose 5-phosphate(2-) | cytosol | 5.3.1.6 | 641112.4.347_40.peg | -
Ribulose 5-Phosphate 3-Epimerase | D-ribulose 5-phosphate(2-) <=> D-xylulose 5-phosphate(2-) | cytosol | 5.1.3.1 | g.2724.peg.1802 | -
Transketolase | alpha-D-Ribose 5-phosphate + D-xylulose 5-phosphate(2-) <=> Glyceraldehyde 3-phosphate + Sedoheptulose 7-phosphate | cytosol | 2.2.1.1 | 641112.4.3658_44.peg or 641112.4.3659_43.peg | -
Transketolase | D-Erythrose 4-phosphate + D-xylulose 5-phosphate(2-) <=> D-Fructose 6-phosphate + Glyceraldehyde 3-phosphate | cytosol | 2.2.1.1 | 641112.4.3658_44.peg or 641112.4.3659_43.peg | -
ATPSedoheptulose 7-phosphate 1-phosphotransferase | ATP + Sedoheptulose 7-phosphate => ADP + H+ + Sedoheptulose 1,7-bisphosphate | cytosol | 2.7.1.11 | g.2724.peg.1070 or g.2724.peg.1693 | -
Sedoheptulose 1,7-bisphosphate D-glyceraldehyde-3-phosphate-lyase | Sedoheptulose 1,7-bisphosphate <=> Dihydroxyacetone phosphate + D-Erythrose 4-phosphate | cytosol | 4.1.2.13 | g.2724.peg.2940 | -
Xylulokinase | ATP + D-xylulose => ADP + H+ + D-xylulose 5-phosphate(2-) | cytosol | 2.7.1.17 | g.2724.peg.1782 | -

Genes: g.2724.peg.2940, g.2724.peg.1070, g.2724.peg.1693, g.2724.peg.1000, g.2724.peg.2004, g.2724.peg.1802, 641112.4.347_40.peg, 641112.4.3658_44.peg, 641112.4.3659_43.peg, g.2724.peg.1782